Pyridoxine 5'-phosphate biosynthesis in Flavobacterium dankookense

Class: Cofactor biosynthesis. Proteins placed by automatic annotation (unreviewed entries).

Sub-pathway: pyridoxine 5'-phosphate from D-erythrose 4-phosphate
Step 3 of 5: phosphoserine transaminase (EC 2.6.1.52). Genes: serC (BC748_0678, A0A4R6QFC5)
  O-phospho-L-serine + 2-oxoglutarate = 3-phosphooxypyruvate + L-glutamate [RHEA:14329]
  4-(phosphooxy)-L-threonine + 2-oxoglutarate = (R)-3-hydroxy-2-oxo-4-phosphooxybutanoate + L-glutamate [RHEA:16573]
Step 5 of 5: pyridoxine 5'-phosphate synthase (EC 2.6.99.2). Genes: pdxJ (BC748_2162, A0A4R6Q7R0)
  3-amino-2-oxopropyl phosphate + 1-deoxy-D-xylulose 5-phosphate = pyridoxine 5'-phosphate + phosphate + 2 H2O + H(+) [RHEA:15265]
